Organism: Oryza sativa ssp. japonica
Source: MapMan bin assignment (PLAZA 5.0)

Genes assigned to this bin (1):
- LOC4345707 (receptor-like protein kinase)

MapMan bin: External stimuli response > damage > Pep-elicitor peptide receptor kinase (PEPR)
Identifier: 26.8.2
Parent bin: External stimuli response > damage
